protein > aa activation > asparagine-tRNA ligase
Physcomitrium patens, MapMan bin assignment (MapMan 3, cosmoss V1.6)

Identifier: 29.1.22
Parent bin: protein > aa activation

Genes assigned to this bin (3):
- Pp1s56_236V6.1
- Pp1s56_242V6.1
- Pp1s28_231V6.1
